Lipoprotein biosynthesis (diacylglyceryl transfer) in Dickeya poaceiphila

Class: Protein modification. Proteins placed by automatic annotation (unreviewed entries).

Member: phosphatidylglycerol--prolipoprotein diacylglyceryl transferase (EC 2.5.1.145). Genes: lgt (Dpoa569_0002851, A0A5B8HP14)
  L-cysteinyl-[prolipoprotein] + a 1,2-diacyl-sn-glycero-3-phospho-(1'-sn-glycerol) = an S-1,2-diacyl-sn-glyceryl-L-cysteinyl-[prolipoprotein] + sn-glycerol 1-phosphate + H(+) [RHEA:56712]
